One subsystem of EMBL GEMs Desulfonispora thiosulfatigenes DSM 11270, a genome-scale metabolic model of Desulfonispora thiosulfatigenes DSM 11270: 11 reactions and 6 genes.
The model file names no subsystems; reactions are grouped by the subsystem or pathway that their identifiers have in BiGG, VMH, KEGG or MetaCyc, so a group may be only a fragment of its pathway.

1. Homoserine O trans acetylase, EC 2.3.1.31
   Acetyl-CoA + L-Homoserine <=> CoA + O Acetyl L homoserine  (cytosol)

2. O acetylhomoserine  thiol  lyase, EC 2.5.1.49
   Hydrogen sulfide + O Acetyl L homoserine => Acetate + H+ + L-Homocysteine  (cytosol)
   Genes: WP_084052656.1

3. Methionine synthase, EC 2.1.1.13
   5-Methyltetrahydrofolate + L-Homocysteine => H+ + L-Methionine + 5,6,7,8-Tetrahydrofolate  (cytosol)
   Genes: WP_084052578.1 or WP_084052580.1

4. Methionine adenosyltransferase, EC 2.5.1.6
   ATP + H2O + L-Methionine => S-Adenosyl-L-methionine + Phosphate + Diphosphate  (cytosol)
   Genes: WP_084053799.1

5. Cytosine 5 methyltransferase, EC 2.1.1.37
   S-Adenosyl-L-methionine + Cytosine <=> S-Adenosyl-L-homocysteine + H+ + 5-Methylcytosine  (cytosol)

6. Methionine oxidation (spontaneous)
   Hydrogen peroxide + L-Methionine => H2O + L-Methionine Sulfoxide  (cytosol)
   Genes: none (spontaneous)

7. L-methionine-S-oxide reductase, EC 1.8.4.14
   L-Methionine Sulfoxide + Reduced thioredoxin => H2O + L-Methionine + Oxidized thioredoxin  (cytosol)
   Genes: WP_084051999.1

8. Methionine oxidation 2 (spontaneous)
   Hydrogen peroxide + L-Methionine => H2O + L-methionine-R-sulfoxide  (cytosol)
   Genes: none (spontaneous)

9. L-methionine-R-sulfoxide reductase, EC 1.8.4.14
   L-methionine-R-sulfoxide + Reduced thioredoxin => H2O + L-Methionine + Oxidized thioredoxin  (cytosol)
   Genes: WP_084051999.1

10. Homoserine O-succinyltransferase, EC 2.3.1.46
   L-Homoserine + Succinyl-CoA => CoA + O-Succinyl-L-homoserine  (cytosol)
   Genes: WP_084052655.1

11. O succinylhomoserine lyase  elimination   reversible, EC 4.2.99.9
   H2O + O-Succinyl-L-homoserine => 2-Oxobutanoate + H+ + Ammonium + Succinate  (cytosol)

Subsystem: Methionine Metabolism